Calvin cycle in Capsicum annuum

Class: Carbohydrate biosynthesis. Proteins placed by automatic annotation (unreviewed entries).

Member: phosphoribulokinase (EC 2.7.1.19). Genes: T459_00963 (A0A1U8GUA7)
  D-ribulose 5-phosphate + ATP = D-ribulose 1,5-bisphosphate + ADP + H(+) [RHEA:19365]
